KBase model GCF_000317045.1: Transport, Inner Membrane
Organism: Geitlerinema sp. PCC 7407
13 reactions and 19 genes.
The model file names no subsystems; reactions are grouped by the subsystem or pathway that their identifiers have in BiGG, VMH, KEGG or MetaCyc, so a group may be only a fragment of its pathway.

1. Cob(1)alamin transport via ABC system (rxn10147_c0), EC 3.6.3.33
   H2O [cytosol] + ATP [cytosol] + Cbl [extracellular space] -> ADP [cytosol] + Phosphate [cytosol] + H+ [cytosol] + Cbl [cytosol]
   Genes: GEI7407_RS06335

2. nonpolar-amino-acid-transporting ATPase (rxn05161_c0), EC 3.6.3.22
   H2O [cytosol] + ATP [cytosol] + L-Leucine [extracellular space] -> ADP [cytosol] + Phosphate [cytosol] + H+ [cytosol] + L-Leucine [cytosol]
   Genes: GEI7407_RS05530 or (GEI7407_RS00315 and GEI7407_RS05845) or GEI7407_RS07125 or GEI7407_RS07120 or GEI7407_RS03980

3. arginine/ornithine antiporter (rxn10131_c0)
   L-Arginine [extracellular space] + Ornithine [cytosol] <-> L-Arginine [cytosol] + Ornithine [extracellular space]
   Genes: GEI7407_RS09780

4. spermidine transport via ABC system (rxn05175_c0), EC 3.6.3.31
   H2O [cytosol] + ATP [cytosol] + Spermidine [extracellular space] -> ADP [cytosol] + Phosphate [cytosol] + H+ [cytosol] + Spermidine [cytosol]
   Genes: GEI7407_RS02800 and GEI7407_RS14185 and GEI7407_RS14195 and GEI7407_RS14200 and GEI7407_RS14190

5. putrescine transport via ABC system (rxn05163_c0), EC 3.6.3.31
   H2O [cytosol] + ATP [cytosol] + Putrescine [extracellular space] -> ADP [cytosol] + Phosphate [cytosol] + H+ [cytosol] + Putrescine [cytosol]
   Genes: GEI7407_RS02800 and GEI7407_RS14185 and GEI7407_RS14195 and GEI7407_RS14200 and GEI7407_RS14190

6. ATP phosphohydrolase (disaccharide-importing) (rxn05608_c0), EC 3.6.3.18
   H2O [cytosol] + ATP [cytosol] + Amylotriose [extracellular space] -> ADP [cytosol] + Phosphate [cytosol] + H+ [cytosol] + Amylotriose [cytosol]
   Genes: GEI7407_RS11090 and GEI7407_RS11145 and GEI7407_RS11095 and GEI7407_RS11085

7. ATP phosphohydrolase (polar-amino-acid-importing) (rxn05152_c0), EC 3.6.3.21
   H2O [cytosol] + ATP [cytosol] + L-Aspartate [extracellular space] -> ADP [cytosol] + Phosphate [cytosol] + L-Aspartate [cytosol] + H+ [cytosol]
   Genes: GEI7407_RS16885 and GEI7407_RS16880

8. Maltose-ABC transport (rxn05170_c0), EC 3.6.3.18, 3.6.3.19, 3.A.1.1.-
   H2O [cytosol] + ATP [cytosol] + Maltose [extracellular space] -> ADP [cytosol] + Phosphate [cytosol] + H+ [cytosol] + Maltose [cytosol]
   Genes: GEI7407_RS11145 or (GEI7407_RS11090 and GEI7407_RS11095 and GEI7407_RS11085)

9. ATP phosphohydrolase (polar-amino-acid-importing) (rxn05146_c0), EC 3.6.3.21
   H2O [cytosol] + ATP [cytosol] + L-Glutamate [extracellular space] -> ADP [cytosol] + Phosphate [cytosol] + L-Glutamate [cytosol] + H+ [cytosol]
   Genes: GEI7407_RS16885 and GEI7407_RS16880

10. maltohexaose transport via ABC system (rxn10174_c0)
   H2O [cytosol] + ATP [cytosol] + Maltohexaose [extracellular space] -> ADP [cytosol] + Phosphate [cytosol] + H+ [cytosol] + Maltohexaose [cytosol]
   Genes: GEI7407_RS11090 or GEI7407_RS11095 or GEI7407_RS11145 or GEI7407_RS11085

11. nonpolar-amino-acid-transporting ATPase (rxn05179_c0), EC 3.6.3.22
   H2O [cytosol] + ATP [cytosol] + L-Isoleucine [extracellular space] -> ADP [cytosol] + Phosphate [cytosol] + H+ [cytosol] + L-Isoleucine [cytosol]
   Genes: GEI7407_RS05530 or (GEI7407_RS00315 and GEI7407_RS05845) or GEI7407_RS07125 or GEI7407_RS07120 or GEI7407_RS03980

12. nonpolar-amino-acid-transporting ATPase (rxn05168_c0), EC 3.6.3.22
   H2O [cytosol] + ATP [cytosol] + L-Valine [extracellular space] -> ADP [cytosol] + Phosphate [cytosol] + H+ [cytosol] + L-Valine [cytosol]
   Genes: GEI7407_RS05530 or (GEI7407_RS00315 and GEI7407_RS05845) or GEI7407_RS07125 or GEI7407_RS07120 or GEI7407_RS03980

13. D-Glucose-ABC transport (rxn05147_c0), EC 7.5.2.-
   H2O [cytosol] + ATP [cytosol] + D-Glucose [extracellular space] -> ADP [cytosol] + Phosphate [cytosol] + D-Glucose [cytosol] + H+ [cytosol]